Pathway: Pantothenate and CoA biosynthesis - Streptococcus gwangjuensis
KEGG pathway sgw00770
Organism: Streptococcus gwangjuensis (Prokaryotes > Bacteria > Bacilli > Streptococcus)
Genes are placed on KEGG's reference pathway by orthology. The organism may not use every step.
Class: Metabolism > Metabolism of cofactors and vitamins

[Coenzyme A biosynthesis, pantothenate => CoA (module M00120, complete in this genome)]
1) Pantothenate => D-4'-Phosphopantothenate. ATP + Pantothenate <=> ADP + D-4'-Phosphopantothenate (R03018, EC 2.7.1.33). Catalysed by type I pantothenate kinase: D7D53_02760.
2) D-4'-Phosphopantothenate => (R)-4'-Phosphopantothenoyl-L-cysteine. CTP + D-4'-Phosphopantothenate + L-Cysteine <=> CMP + Diphosphate + (R)-4'-Phosphopantothenoyl-L-cysteine (R04231, EC 6.3.2.5). Catalysed by phosphopantothenate---cysteine ligase (CTP): coaB (D7D53_03800).
3) (R)-4'-Phosphopantothenoyl-L-cysteine => Pantetheine 4'-phosphate. (R)-4'-Phosphopantothenoyl-L-cysteine <=> Pantetheine 4'-phosphate + CO2 (R03269, EC 4.1.1.36). Catalysed by phosphopantothenoylcysteine decarboxylase: coaC (D7D53_03795).
4) Pantetheine 4'-phosphate <=> Dephospho-CoA. ATP + Pantetheine 4'-phosphate <=> Diphosphate + Dephospho-CoA (R03035, EC 2.7.7.3). Catalysed by pantetheine-phosphate adenylyltransferase: coaD (D7D53_07580).
5) Dephospho-CoA => CoA. ATP + Dephospho-CoA <=> ADP + CoA (R00130, EC 2.7.1.24). Catalysed by dephospho-CoA kinase: D7D53_03330.

[Further reactions]
  L-Valine <=> 3-Methyl-2-oxobutanoic acid. L-Valine + 2-Oxoglutarate <=> 3-Methyl-2-oxobutanoic acid + L-Glutamate (R01214, EC 2.6.1.42). Catalysed by branched-chain amino acid aminotransferase: D7D53_02865.
  CoA + Apo-[acyl-carrier protein] => Acyl-carrier protein + Adenosine 3',5'-bisphosphate. CoA + Apo-[acyl-carrier protein] <=> Adenosine 3',5'-bisphosphate + Acyl-carrier protein (R01625, EC 2.7.8.7). Catalysed by holo-[acyl-carrier protein] synthase: D7D53_06245.
  Pyruvate => (S)-2-Acetolactate. (S)-2-Acetolactate + CO2 <=> 2 Pyruvate (R00226, EC 2.2.1.6). Catalysed by acetolactate synthase I/II/III large subunit: D7D53_00470; acetolactate synthase I/III small subunit: ilvN (D7D53_00475).
  (S)-2-Acetolactate => (R)-2,3-Dihydroxy-3-methylbutanoate. (R)-2,3-Dihydroxy-3-methylbutanoate + NADP+ <=> (S)-2-Acetolactate + NADPH + H+ (R04439, EC 1.1.1.86). Catalysed by ketol-acid reductoisomerase: ilvC (D7D53_00480).
  (R)-2,3-Dihydroxy-3-methylbutanoate => 3-Methyl-2-oxobutanoic acid. (R)-2,3-Dihydroxy-3-methylbutanoate <=> 3-Methyl-2-oxobutanoic acid + H2O (R04441, EC 4.2.1.9). Catalysed by dihydroxy-acid dehydratase: ilvD (D7D53_08475).
  Pantetheine => Pantetheine 4'-phosphate. ATP + Pantetheine <=> ADP + Pantetheine 4'-phosphate (R02971, EC 2.7.1.33). Catalysed by type I pantothenate kinase: D7D53_02760.
  N-((R)-Pantothenoyl)-L-cysteine => (R)-4'-Phosphopantothenoyl-L-cysteine. ATP + N-((R)-Pantothenoyl)-L-cysteine <=> ADP + (R)-4'-Phosphopantothenoyl-L-cysteine (R04391, EC 2.7.1.33). Catalysed by type I pantothenate kinase: D7D53_02760.

[Modules complete in this genome]
  Valine/isoleucine biosynthesis, pyruvate => valine / 2-oxobutanoate => isoleucine (M00019)
  Coenzyme A biosynthesis, pantothenate => CoA (M00120)
